MapMan bin: RNA biosynthesis > DNA-dependent RNA polymerase (Pol) complexes > Pol V catalytic components
Species: Daucus carota
Database: MapMan bin assignment (PLAZA 5.0)
Identifier: 15.1.5
Parent bin: RNA biosynthesis > DNA-dependent RNA polymerase (Pol) complexes
Child terms with annotated genes: RNA biosynthesis > DNA-dependent RNA polymerase (Pol) complexes > Pol V catalytic components > subunit 1 (1); RNA biosynthesis > DNA-dependent RNA polymerase (Pol) complexes > Pol V catalytic components > subunit 2 (2)

RNA biosynthesis > DNA-dependent RNA polymerase (Pol) complexes > Pol V catalytic components > subunit 1 (1):
- DCAR_022342

RNA biosynthesis > DNA-dependent RNA polymerase (Pol) complexes > Pol V catalytic components > subunit 2 (2):
DCAR_009948, DCAR_003109
